Protein homeostasis > proteolysis > cysteine-type peptidase activities > C2-class calcium-activated protease (Phytocalpain)
Utricularia gibba, MapMan bin assignment (PLAZA 5.0)

Identifier: 19.4.1.2
Parent bin: Protein homeostasis > proteolysis > cysteine-type peptidase activities

Genes assigned to this bin (1):
- unitig_899.g15353
